Transport in unclassified Lachnospiraceae (metagenomic species pangenome msp_1121)
Subsystem of Gut microbiome atlas model msp_1121, a genome-scale metabolic model of unclassified Lachnospiraceae (metagenomic species pangenome msp_1121). It holds 166 reactions.
The model file names no subsystems; reactions are grouped by the subsystem or pathway that their identifiers have in BiGG, VMH, KEGG or MetaCyc, so a group may be only a fragment of its pathway.

1. t_Cl
   Cl- [boundary] <=> Cl- [cytosol]

2. t_Sulfate
   Sulfate [boundary] <=> Sulfate [cytosol]

3. t_Cu2+
   Cu2+ [boundary] <=> Cu2+ [cytosol]

4. t_Mg
   Mg [boundary] <=> Mg [cytosol]

5. t_Ca2+
   Ca2+ [boundary] <=> Ca2+ [cytosol]

6. t_NH3
   NH3 [boundary] <=> NH3 [cytosol]

7. t_H2O
   H2O [boundary] <=> H2O [cytosol]

8. t_Biomass
   Biomass [boundary] <=> Biomass [cytosol]

9. t_Butyrate
   Butyrate [boundary] <=> Butyrate [cytosol]

10. t_D-Lactate
   D-Lactate [boundary] <=> D-Lactate [cytosol]

11. t_Ethanol
   Ethanol [boundary] <=> Ethanol [cytosol]

12. t_Formate
   Formate [boundary] <=> Formate [cytosol]

13. t_H2
   H2 [boundary] <=> H2 [cytosol]

14. t_L-Lactate
   L-Lactate [boundary] <=> L-Lactate [cytosol]

15. t_Nitrite
   Nitrite [boundary] <=> Nitrite [cytosol]

16. t_Phosphate
   Phosphate [boundary] <=> Phosphate [cytosol]

17. t_Propionate
   Propionate [boundary] <=> Propionate [cytosol]

18. t_O2
   O2 [boundary] <=> O2 [cytosol]

19. t_D-Glucose
   D-Glucose [boundary] <=> D-Glucose [cytosol]

20. t_CO2
   CO2 [boundary] <=> CO2 [cytosol]

21. t_Acetate
   Acetate [boundary] <=> Acetate [cytosol]

22. t_Succinate
   Succinate [boundary] <=> Succinate [cytosol]

23. t_(S,S)-2,3-Butanediol
   (S,S)-2,3-Butanediol [boundary] <=> (S,S)-2,3-Butanediol [cytosol]

24. t_H2S
   H2S [boundary] <=> H2S [cytosol]

25. t_Fe2
   Fe2+ [boundary] <=> Fe2+ [cytosol]

26. t_fe3
   fe3 [boundary] <=> fe3 [cytosol]

27. t_Acetaldehyde
   Acetaldehyde [boundary] <=> Acetaldehyde [cytosol]

28. t_Adenosine
   Adenosine [boundary] <=> Adenosine [cytosol]

29. t_AMP
   AMP [boundary] <=> AMP [cytosol]

30. t_Amylotriose
   Amylotriose [boundary] <=> Amylotriose [cytosol]

31. t_BIOT
   BIOT [boundary] <=> BIOT [cytosol]

32. t_Choline
   Choline [boundary] <=> Choline [cytosol]

33. t_Cytidine
   Cytidine [boundary] <=> Cytidine [cytosol]

34. t_Cytosine
   Cytosine [boundary] <=> Cytosine [cytosol]

35. t_DAlanine
   D-Alanine [boundary] <=> D-Alanine [cytosol]

36. t_Deoxyadenosine
   Deoxyadenosine [boundary] <=> Deoxyadenosine [cytosol]

37. t_Deoxycytidine
   Deoxycytidine [boundary] <=> Deoxycytidine [cytosol]

38. t_Deoxyguanosine
   Deoxyguanosine [boundary] <=> Deoxyguanosine [cytosol]

39. t_Deoxyinosine
   Deoxyinosine [boundary] <=> Deoxyinosine [cytosol]

40. t_Deoxyuridine
   Deoxyuridine [boundary] <=> Deoxyuridine [cytosol]

41. t_DRibose
   D-Ribose [boundary] <=> D-Ribose [cytosol]

42. t_DSerine
   D-Serine [boundary] <=> D-Serine [cytosol]

43. t_GLUM
   GLUM [boundary] <=> GLUM [cytosol]

44. t_Glycerol
   Glycerol [boundary] <=> Glycerol [cytosol]

45. t_GSH
   GSH [boundary] <=> GSH [cytosol]

46. t_Guanine
   Guanine [boundary] <=> Guanine [cytosol]

47. t_H2S2O3
   H2S2O3 [boundary] <=> H2S2O3 [cytosol]

48. t_Heme
   Heme [boundary] <=> Heme [cytosol]

49. t_Homocysteine
   Homocysteine [boundary] <=> Homocysteine [cytosol]

50. t_HYXN
   HYXN [boundary] <=> HYXN [cytosol]

51. t_Inosine
   Inosine [boundary] <=> Inosine [cytosol]

52. t_LACT
   LACT [boundary] <=> LACT [cytosol]

53. t_LAlanine
   L-Alanine [boundary] <=> L-Alanine [cytosol]

54. t_LArabinose
   L-Arabinose [boundary] <=> L-Arabinose [cytosol]

55. t_LArginine
   L-Arginine [boundary] <=> L-Arginine [cytosol]

56. t_LAsparagine
   L-Asparagine [boundary] <=> L-Asparagine [cytosol]

57. t_LAspartate
   L-Aspartate [boundary] <=> L-Aspartate [cytosol]

58. t_LCysteine
   L-Cysteine [boundary] <=> L-Cysteine [cytosol]

59. t_LGlutamate
   L-Glutamate [boundary] <=> L-Glutamate [cytosol]

60. t_LGlutamine
   L-Glutamine [boundary] <=> L-Glutamine [cytosol]

61. t_LHistidine
   L-Histidine [boundary] <=> L-Histidine [cytosol]

62. t_LInositol
   L-Inositol [boundary] <=> L-Inositol [cytosol]

63. t_LIsoleucine
   L-Isoleucine [boundary] <=> L-Isoleucine [cytosol]

64. t_LLeucine
   L-Leucine [boundary] <=> L-Leucine [cytosol]

65. t_LLysine
   L-Lysine [boundary] <=> L-Lysine [cytosol]

66. t_LMethionine
   L-Methionine [boundary] <=> L-Methionine [cytosol]

67. t_LPhenylalanine
   L-Phenylalanine [boundary] <=> L-Phenylalanine [cytosol]

68. t_LThreonine
   L-Threonine [boundary] <=> L-Threonine [cytosol]

69. t_LTryptophan
   L-Tryptophan [boundary] <=> L-Tryptophan [cytosol]

70. t_LTyrosine
   L-Tyrosine [boundary] <=> L-Tyrosine [cytosol]

71. t_LValine
   L-Valine [boundary] <=> L-Valine [cytosol]

72. t_Maltose
   Maltose [boundary] <=> Maltose [cytosol]

73. t_Niacin
   Niacin [boundary] <=> Niacin [cytosol]

74. t_Ornithine
   Ornithine [boundary] <=> Ornithine [cytosol]

75. t_PPi
   PPi [boundary] <=> PPi [cytosol]

76. t_Pyridoxol
   Pyridoxol [boundary] <=> Pyridoxol [cytosol]

77. t_XAN
   XAN [boundary] <=> XAN [cytosol]

78. t_(R)3Hydroxybutanoate
   (R)-3-Hydroxybutanoate [boundary] <=> (R)-3-Hydroxybutanoate [cytosol]

79. t_1,3Propanediol
   1,3-Propanediol [boundary] <=> 1,3-Propanediol [cytosol]

80. t_5Deoxyadenosine
   5'-Deoxyadenosine [boundary] <=> 5'-Deoxyadenosine [cytosol]

81. t_Acetoacetate
   Acetoacetate [boundary] <=> Acetoacetate [cytosol]

82. t_Calomide
   Calomide [boundary] <=> Calomide [cytosol]

83. t_Carnosine
   Carnosine [boundary] <=> Carnosine [cytosol]

84. t_Cbl
   Cbl [boundary] <=> Cbl [cytosol]

85. t_Citrate
   Citrate [boundary] <=> Citrate [cytosol]

86. t_CysGly
   Cys-Gly [boundary] <=> Cys-Gly [cytosol]

87. t_Dulcose
   Dulcose [boundary] <=> Dulcose [cytosol]

88. t_Glycine
   Glycine [boundary] <=> Glycine [cytosol]

89. t_Glycolaldehyde
   Glycolaldehyde [boundary] <=> Glycolaldehyde [cytosol]

90. t_LProline
   L-Proline [boundary] <=> L-Proline [cytosol]

91. t_Maltohexaose
   Maltohexaose [boundary] <=> Maltohexaose [cytosol]

92. t_Methanol
   Methanol [boundary] <=> Methanol [cytosol]

93. t_NAcetylDglucosamine
   N-Acetyl-D-glucosamine [boundary] <=> N-Acetyl-D-glucosamine [cytosol]

94. t_PM
   PM [boundary] <=> PM [cytosol]

95. t_Putrescine
   Putrescine [boundary] <=> Putrescine [cytosol]

96. t_Pyridoxal
   Pyridoxal [boundary] <=> Pyridoxal [cytosol]

97. t_Riboflavin
   Riboflavin [boundary] <=> Riboflavin [cytosol]

98. t_Salicin
   Salicin [boundary] <=> Salicin [cytosol]

99. t_Sorbitol
   Sorbitol [boundary] <=> Sorbitol [cytosol]

100. t_Spermidine
   Spermidine [boundary] <=> Spermidine [cytosol]

101. t_Sucrose
   Sucrose [boundary] <=> Sucrose [cytosol]

102. t_Taurine
   Taurine [boundary] <=> Taurine [cytosol]

103. t_Thiamin
   Thiamin [boundary] <=> Thiamin [cytosol]

104. t_Thymidine
   Thymidine [boundary] <=> Thymidine [cytosol]

105. t_Thyminose
   Thyminose [boundary] <=> Thyminose [cytosol]

106. t_TRHL
   TRHL [boundary] <=> TRHL [cytosol]

107. t_Uracil
   Uracil [boundary] <=> Uracil [cytosol]

108. t_Uridine
   Uridine [boundary] <=> Uridine [cytosol]

109. t_Ursin
   Ursin [boundary] <=> Ursin [cytosol]

110. t_Mn2+
   Mn2+ [boundary] <=> Mn2+ [cytosol]

111. t_Fumarate
   Fumarate [boundary] <=> Fumarate [cytosol]

112. t_Oxidized glutathione
   Oxidized glutathione [boundary] <=> Oxidized glutathione [cytosol]

113. t_Adenine
   Adenine [boundary] <=> Adenine [cytosol]

114. t_Nicotinamide
   Nicotinamide [boundary] <=> Nicotinamide [cytosol]

115. t_4-Hydroxybenzoate
   4-Hydroxybenzoate [boundary] <=> 4-Hydroxybenzoate [cytosol]

116. t_Co2+
   Co2+ [boundary] <=> Co2+ [cytosol]

117. t_D-Arabinose
   D-Arabinose [boundary] <=> D-Arabinose [cytosol]

118. t_D-Glutamate
   D-Glutamate [boundary] <=> D-Glutamate [cytosol]

119. t_Chorismate
   Chorismate [boundary] <=> Chorismate [cytosol]

120. t_Folate
   Folate [boundary] <=> Folate [cytosol]

121. t_N-Acetyl-D-mannosamine
   N-Acetyl-D-mannosamine [boundary] <=> N-Acetyl-D-mannosamine [cytosol]

122. t_Siroheme
   Siroheme [boundary] <=> Siroheme [cytosol]

123. t_Selenate
   Selenate [boundary] <=> Selenate [cytosol]

124. t_Menaquinone 7
   Menaquinone 7 [boundary] <=> Menaquinone 7 [cytosol]

125. NADH dehydrogenase (menaquinone-7 & 4 protons), EC 1.6.5.3
   NADH [cytosol] + 5 H+ [cytosol] + Menaquinone 7 [cytosol] => NAD [cytosol] + mql7 [cytosol] + 4 H+ [extracellularC]

126. NADH dehydrogenase (Menaquinone 7 & 2 protons)
   NADH [cytosol] + 3 H+ [cytosol] + Menaquinone 7 [cytosol] => NAD [cytosol] + mql7 [cytosol] + 2 H+ [extracellularC]

127. t_2-Demethylmenaquinone 8
   2-Demethylmenaquinone 8 [boundary] <=> 2-Demethylmenaquinone 8 [cytosol]

128. NADH dehydrogenase (demethylmenaquinone-8 & 3 protons) (periplasm), EC 1.6.5.3
   NADH [cytosol] + 2-Demethylmenaquinone 8 [cytosol] + H+ [extracellularC] => NAD [cytosol] + 2-Demethylmenaquinol 8 [cytosol]

129. NADH dehydrogenase (demethylmenaquinone-8 & 2.8 protons), EC 1.6.5.3
   NADH [cytosol] + 3.8 H+ [cytosol] + 2-Demethylmenaquinone 8 [cytosol] => NAD [cytosol] + 2-Demethylmenaquinol 8 [cytosol] + 2.8 H+ [extracellularC]

130. t_Menaquinone 8
   Menaquinone 8 [boundary] <=> Menaquinone 8 [cytosol]

131. NADH dehydrogenase (menaquinone-8 & 3 protons) (periplasm), EC 1.6.5.3
   NADH [cytosol] + 4 H+ [cytosol] + Menaquinone 8 [cytosol] => NAD [cytosol] + Menaquinol 8 [cytosol] + 3 H+ [extracellularC]

132. NADH dehydrogenase (menaquinone-8 & 2 protons), EC 1.6.5.3
   NADH [cytosol] + 3 H+ [cytosol] + Menaquinone 8 [cytosol] => NAD [cytosol] + Menaquinol 8 [cytosol] + 2 H+ [extracellularC]

133. t_Ubiquinone-8
   Ubiquinone-8 [boundary] <=> Ubiquinone-8 [cytosol]

134. t_2-Oxobutyrate
   2-Oxobutyrate [boundary] <=> 2-Oxobutyrate [cytosol]

135. t_3MOP
   3MOP [boundary] <=> 3MOP [cytosol]

136. t_ABEE
   ABEE [boundary] <=> ABEE [cytosol]

137. t_Neu5Ac
   Neu5Ac [boundary] <=> Neu5Ac [cytosol]

138. t_Glycerol-3-phosphate
   Glycerol-3-phosphate [boundary] <=> Glycerol-3-phosphate [cytosol]

139. t_H+
   H+ [boundary] <=> H+ [cytosol]

140. t_indol
   indol [boundary] <=> indol [cytosol]

141. t_Nicotinamide ribonucleotide
   Nicotinamide ribonucleotide [boundary] <=> Nicotinamide ribonucleotide [cytosol]

142. t_PAN
   PAN [boundary] <=> PAN [cytosol]

143. t_Pyridoxal phosphate
   Pyridoxal phosphate [boundary] <=> Pyridoxal phosphate [cytosol]

144. t_Zn2+
   Zn2+ [boundary] <=> Zn2+ [cytosol]

145. t_1,2-Diacyl-sn-glycerol dioctadecanoyl
   1,2-Diacyl-sn-glycerol dioctadecanoyl [boundary] <=> 1,2-Diacyl-sn-glycerol dioctadecanoyl [cytosol]

146. t_meso-2,6-Diaminopimelate
   meso-2,6-Diaminopimelate [boundary] <=> meso-2,6-Diaminopimelate [cytosol]

147. t_L-Serine
   L-Serine [boundary] <=> L-Serine [cytosol]

148. t_D-Fructose
   D-Fructose [boundary] <=> D-Fructose [cytosol]

149. t_D-Mannose
   D-Mannose [boundary] <=> D-Mannose [cytosol]

150. t_beta D-Galactose
   beta D-Galactose [boundary] <=> beta D-Galactose [cytosol]

151. t_L-Fucose
   L-Fucose [boundary] <=> L-Fucose [cytosol]

152. t_Arabinan
   Arabinan [boundary] <=> Arabinan [cytosol]

153. t_Starch
   Starch [boundary] <=> Starch [cytosol]

154. t_octanoate
   octanoate [boundary] <=> octanoate [cytosol]

155. t_Melibiose
   Melibiose [boundary] <=> Melibiose [cytosol]

156. t_Amylose
   Amylose [boundary] <=> Amylose [cytosol]

157. t_Raffinose_Melitose
   Melitose [boundary] <=> Melitose [cytosol]

158. t_Isovaleric_acid
   Isovaleric acid [boundary] <=> Isovaleric acid [cytosol]

159. t_H2O2
   H2O2 [boundary] <=> H2O2 [cytosol]

160. t_Nitric_oxide
   NO [boundary] <=> NO [cytosol]

161. NADH dehydrogenase (ubiquinone-8 & 3 protons) (periplasm), EC 1.6.5.3
   NADH [cytosol] + 4 H+ [cytosol] + Ubiquinone-8 [cytosol] => NAD [cytosol] + Ubiquinol-8 [cytosol] + 3 H+ [extracellularC]

162. NADH:ubiquinone oxidoreductase, EC 1.6.5.3, 1.6.99.3
   QH2 [cytosol] => Q [cytosol] + 2 H+ [extracellularC]

163. NADH dehydrogenase (ubiquinone-8 & 4 protons), EC 1.6.5.3
   NADH [cytosol] + 5 H+ [cytosol] + Ubiquinone-8 [cytosol] => NAD [cytosol] + Ubiquinol-8 [cytosol] + 4 H+ [extracellularC]

164. NADH dehydrogenase (methylmenaquinone-7 & 4 protons), EC 1.6.5.3
   NADH [cytosol] + 5 H+ [cytosol] + methylmenaquinone 7 [cytosol] => NAD [cytosol] + methymenaquinol 7 [cytosol] + 4 H+ [extracellularC]

165. NADH dehydrogenase (ubiquinone-8 & 3.5 protons), EC 1.6.5.3
   NADH [cytosol] + 4.5 H+ [cytosol] + Ubiquinone-8 [cytosol] => NAD [cytosol] + Ubiquinol-8 [cytosol] + 3.5 H+ [extracellularC]

166. t_Sulfite
   Sulfite [boundary] <=> Sulfite [cytosol]